Organism: Calamus simplicifolius
Source: MapMan bin assignment (PLAZA 5.0)

Genes assigned to this bin (1):
- CALSI_Maker00031117

MapMan bin: Coenzyme metabolism > molybdenum cofactor biosynthesis > molybdenum ion insertion > bifunctional molybdopterin adenylyltransferase and molybdenumtransferase (CNX1)
Identifier: 7.1.3.1
Parent bin: Coenzyme metabolism > molybdenum cofactor biosynthesis > molybdenum ion insertion
